Nucleotide interconversion in Alistipes obesi isolate ph8
Subsystem of AGORA2 Alistipes obesi isolate ph8, a genome-scale metabolic model of Alistipes obesi isolate ph8, version 2.01. It holds 41 reactions and 22 genes.

1. Adenylate Kinase (ADK1), EC 2.7.4.3
   AMP + ATP <-> 2 ADP  (cytosol)
   Genes: HGGM_RS05470
   Rhea 12976; KEGG R00127; MetaNetX MNXR95450

2. adenylate kinase (Inorganic triphosphate) (ADK2), EC 2.7.4.3
   AMP + triphosphate(5-) <-> ADP + Diphosphate  (cytosol)
   Genes: HGGM_RS05470
   MetaNetX MNXR480

3. ADPribose Diphosphatase (ADPRDP), EC 3.6.1.13
   ADPribose + H2O -> AMP + 2 H+ + alpha-D-Ribose 5-phosphate  (cytosol)
   Genes: HGGM_RS10885
   MetaNetX MNXR95480

4. Adenylosuccinate Synthase (ADSS), EC 6.3.4.4
   L-aspartate + GTP + IMP -> N6-(1,2-Dicarboxyethyl)-AMP + GDP + 2 H+ + phosphate  (cytosol)
   Genes: HGGM_RS00635
   Rhea 15756; KEGG R01135; MetaNetX MNXR95495

5. 3, 5-Bisphosphate Nucleotidase (BPNT), EC 3.1.3.7, 3.1.3.97
   H2O + adenosine 3,5-bismonophosphate(4-) -> AMP + phosphate  (cytosol)
   Genes: HGGM_RS10705
   Rhea 10043; KEGG R00188; MetaNetX MNXR96321

6. ATPcytidine 5-Phosphotransferase (CYTDK1), EC 2.7.1.213, 2.7.1.48
   ATP + Cytidine -> ADP + CMP + H+  (cytosol)
   Genes: HGGM_RS01800 or HGGM_RS05610
   Rhea 24677; KEGG R00513; MetaNetX MNXR97041

7. cytidine kinase (GTP) (CYTDK2), EC 2.7.1.213, 2.7.1.48
   Cytidine + GTP -> CMP + GDP + H+  (cytosol)
   Genes: HGGM_RS01800 or HGGM_RS05610
   Rhea 28165; KEGG R00517; MetaNetX MNXR97042

8. ITPcytidine 5-phosphotransferase (CYTDK3), EC 2.7.4.14
   Cytidine + ITP(3-) -> CMP + H+ + IDP(3-)  (cytosol)
   Genes: HGGM_RS12535 or HGGM_RS07510
   MetaNetX MNXR73711

9. Cytidylate Kinase (CMP) (CYTK1), EC 2.7.4.14, 2.7.4.25
   ATP + CMP <-> ADP + CDP  (cytosol)
   Genes: HGGM_RS07510 or HGGM_RS12535
   Rhea 11603; KEGG R00512; MetaNetX MNXR97047

10. Cytidylate Kinase (dCMP) (CYTK2), EC 2.7.4.13, 2.7.4.14, 2.7.4.25
   ATP + dCMP <-> ADP + dCDP  (cytosol)
   Genes: HGGM_RS12535 or HGGM_RS07510
   Rhea 25097; KEGG R01665; MetaNetX MNXR97053

11. Deoxyuridine Kinase (ATP:Deoxyuridine) (DURIK1), EC 2.7.1.145, 2.7.1.21
   ATP + Deoxyuridine -> ADP + dUMP + H+  (cytosol)
   Genes: HGGM_RS07655
   Rhea 28209; KEGG R02099; MetaNetX MNXR97817

12. Thymidylate Synthase (TMDS), EC 2.1.1.45
   dUMP + 5,10-Methylenetetrahydrofolate -> 7,8-Dihydrofolate + dTMP  (cytosol)
   Genes: HGGM_RS05985
   KEGG R02101; MetaNetX MNXR104889

13. DTMP Kinase (DTMPK), EC 2.7.4.12, 2.7.4.13, 2.7.4.9
   ATP + dTMP -> ADP + dTDP  (cytosol)
   Genes: HGGM_RS03300
   Rhea 13520; KEGG R02094; MetaNetX MNXR97804

14. Nucleoside-Diphosphate Kinase (ATP:dTDP) (NDPK4), EC 2.7.4.6
   ATP + dTDP <-> ADP + dTTP  (cytosol)
   Rhea 27685; KEGG R02093; MetaNetX MNXR101937

15. Deoxyuridine Phosphorylase (DURIPP), EC 2.4.2.1, 2.4.2.2, 2.4.2.3, 2.4.2.4
   Deoxyuridine + phosphate <-> 2-Deoxy-D-ribose 1-phosphate + uracil  (cytosol)
   Genes: HGGM_RS01575 or HGGM_RS00415
   Rhea 22827; KEGG R02484; MetaNetX MNXR97818

16. IMP Dehydrogenase (IMPD), EC 1.1.1.205
   H2O + IMP + NAD+ -> H+ + NADH + Xanthosine 5-phosphate  (cytosol)
   Genes: HGGM_RS04165
   Rhea 11711; KEGG R01130; MetaNetX MNXR100830

17. GMP Synthase (GMPS2), EC 6.3.5.2
   ATP + L-glutamine + H2O + Xanthosine 5-phosphate -> AMP + L-glutamate + GMP + 2 H+ + Diphosphate  (cytosol)
   Genes: HGGM_RS04170 or HGGM_RS15340
   Rhea 11683; KEGG R01231; MetaNetX MNXR100384

18. Guanylate Kinase (GMP:ATP) (GK1), EC 2.7.4.8
   ATP + GMP <-> ADP + GDP  (cytosol)
   Genes: HGGM_RS01040
   Rhea 20783; KEGG R00332; MetaNetX MNXR100144

19. guanylate kinase (GMPdATP) (GK2), EC 2.7.4.8
   dATP + GMP <-> dADP + GDP  (cytosol)
   Genes: HGGM_RS01040
   MetaNetX MNXR69139

20. ATP:AMP Phosphotransferase Ec:2.7.4.11 (r0345)
   ATP + dAMP(2-) <-> ADP + dADP  (cytosol)
   Genes: HGGM_RS05470
   MetaNetX MNXR68634

21. 5-Nucleotidase (GMP) (NTD9), EC 3.1.3.5
   GMP + H2O -> Guanosine + phosphate  (cytosol)
   Genes: HGGM_RS05600
   Rhea 27717; KEGG R01227; MetaNetX MNXR100381

22. 5-Nucleotidase (XMP) (NTD10), EC 3.1.3.5
   H2O + Xanthosine 5-phosphate -> phosphate + xanthosine  (cytosol)
   Genes: HGGM_RS05600
   Rhea 28533; KEGG R02719; MetaNetX MNXR102029

23. Purine-Nucleoside Phosphorylase (Xanthosine) (PUNP7), EC 2.4.2.-, 2.4.2.1
   phosphate + xanthosine <-> alpha-D-Ribose 1-phosphate + Xanthine  (cytosol)
   Genes: HGGM_RS01575 or HGGM_RS00415
   Rhea 27641; KEGG R02297; MetaNetX MNXR103349

24. Purine-Nucleoside Phosphorylase (Adenosine) (PUNP1), EC 2.4.2.1
   Adenosine + phosphate <-> Adenine + alpha-D-Ribose 1-phosphate  (cytosol)
   Genes: HGGM_RS00415 or HGGM_RS01575
   Rhea 27645; KEGG R01561; MetaNetX MNXR103343

25. Nucleoside-Diphosphate Kinase (ATP:GDP) (NDPK1), EC 2.7.4.6
   ATP + GDP <-> ADP + GTP  (cytosol)
   Rhea 27689; KEGG R00330; MetaNetX MNXR96119

26. Nucleoside-Diphosphate Kinase (ATP:UDP) (NDPK2), EC 2.7.4.6
   ATP + UDP <-> ADP + UTP  (cytosol)
   Rhea 25101; KEGG R00156; MetaNetX MNXR101935

27. CTP Synthase (NH3) (CTPS1), EC 6.3.4.2
   ATP + Ammonium + UTP -> ADP + CTP + 2 H+ + phosphate  (cytosol)
   Genes: HGGM_RS10530
   Rhea 16600; KEGG R00571; MetaNetX MNXR96944

28. ribonucleoside-triphosphate reductase (CTP) (RNTR3), EC 1.17.4.2
   CTP + Reduced thioredoxin -> dCTP + H2O + Oxidized thioredoxin  (cytosol)
   Genes: HGGM_RS07855
   KEGG R02022; MetaNetX MNXR104076

29. UTPcytidine 5-phosphotransferase (CYTDK4), EC 2.7.1.48
   Cytidine + UTP -> CMP + H+ + UDP  (cytosol)
   Genes: HGGM_RS01800 or HGGM_RS05610
   MetaNetX MNXR73672

30. ribonucleoside-triphosphate reductase (UTP) (RNTR4), EC 1.17.4.2
   Reduced thioredoxin + UTP -> dUTP + H2O + Oxidized thioredoxin  (cytosol)
   Genes: HGGM_RS07855
   KEGG R02023; MetaNetX MNXR104079

31. 5-Nucleotidase (AMP) (NTD7), EC 3.1.3.5
   AMP + H2O -> Adenosine + phosphate  (cytosol)
   Genes: HGGM_RS05600
   Rhea 29378; KEGG R00183; MetaNetX MNXR102037

32. guanosine-3,5-bis(diphosphate) 3-diphosphatase (PPGPPDP), EC 3.1.7.2
   H2O + Guanosine 3,5-bis(diphosphate) -> GDP + Diphosphate  (cytosol)
   Genes: HGGM_RS00875
   MetaNetX MNXR69771

33. ribonucleoside-triphosphate reductase (ATP) (RNTR1), EC 1.17.4.2
   ATP + Reduced thioredoxin -> dATP + H2O + Oxidized thioredoxin  (cytosol)
   Genes: HGGM_RS07855
   KEGG R02014; MetaNetX MNXR104070

34. ribonucleoside-triphosphate reductase (GTP) (RNTR2), EC 1.17.4.2
   GTP + Reduced thioredoxin -> dGTP + H2O + Oxidized thioredoxin  (cytosol)
   Genes: HGGM_RS07855
   KEGG R02020; MetaNetX MNXR104073

35. Thymidine Kinase (ATP:Thymidine) (TMDK1), EC 2.7.1.145, 2.7.1.21
   ATP + Thymidine -> ADP + dTMP + H+  (cytosol)
   Genes: HGGM_RS07655
   KEGG R01567; MetaNetX MNXR104885

36. UMP Kinase (UMPK), EC 2.7.4.14, 2.7.4.22, 2.7.4.4
   ATP + UMP <-> ADP + UDP  (cytosol)
   KEGG R00158; MetaNetX MNXR105118

37. Deoxyadenosine Kinase (DADNK), EC 2.7.1.145, 2.7.1.74, 2.7.1.76
   ATP + 2-deoxyadenosine -> ADP + dAMP(2-) + H+  (cytosol)
   Genes: HGGM_RS10665 and HGGM_RS10665
   Rhea 23455; KEGG R02089; MetaNetX MNXR97079

38. 5-Nucleotidase (dAMP) (NTD6), EC 3.1.3.5, 3.1.3.89
   dAMP(2-) + H2O -> 2-deoxyadenosine + phosphate  (cytosol)
   Genes: HGGM_RS05600
   Rhea 29374; KEGG R02088; MetaNetX MNXR102036

39. Deoxyguanylate Kinase (dGMP:ATP) (DGK1), EC 2.7.4.12, 2.7.4.13, 2.7.4.8
   ATP + dGMP <-> ADP + dGDP  (cytosol)
   Genes: HGGM_RS01040
   Rhea 12700; KEGG R02090; MetaNetX MNXR97320

40. 5-Nucleotidase (dGMP) (NTD8), EC 3.1.3.5, 3.1.3.89
   dGMP + H2O -> Deoxyguanosine + phosphate  (cytosol)
   Genes: HGGM_RS05600
   Rhea 29382; KEGG R01968; MetaNetX MNXR102038

41. ATP:Deoxyguanosine 5-Phosphotransferase (r0456), EC 2.7.1.113
   ATP + Deoxyguanosine -> ADP + dGMP + H+  (cytosol)
   Genes: HGGM_RS10665 and HGGM_RS10665
   MetaNetX MNXR1527

Genes: HGGM_RS05470, HGGM_RS10885, HGGM_RS00635, HGGM_RS10705, HGGM_RS10530, HGGM_RS01800, HGGM_RS05610, HGGM_RS12535, HGGM_RS07510, HGGM_RS10665, HGGM_RS01040, HGGM_RS03300, HGGM_RS07655, HGGM_RS01575, HGGM_RS00415, HGGM_RS04170, HGGM_RS15340, HGGM_RS04165, HGGM_RS05600, HGGM_RS00875, HGGM_RS07855, HGGM_RS05985